Pathway: Virion - Human immunodeficiency virus - Neophocaena asiaeorientalis asiaeorientalis (Yangtze finless porpoise)
KEGG pathway nasi03260
Organism: Neophocaena asiaeorientalis asiaeorientalis (Yangtze finless porpoise) (Eukaryotes > Animals > Mammals > Artiodactyla)
The steps and any description are KEGG's general ones. This genome's genes are matched to them by orthology.
Class: Genetic Information Processing > Information processing in viruses

Genes:
112403768: C-C chemokine receptor type 5 [K04180]
CXCR4 (112412428): C-X-C chemokine receptor type 4 [K04189]
CD4 (112391862): T-cell surface glycoprotein CD4 [K06454]
CD209 (112400240): CD209 antigen isoform X1 [K06563]
